# Lipid metabolism > glycerolipid biosynthesis > phosphatidylethanolamine > CDP-ethanolamine pathway > serine decarboxylase

Organism: Phyllostachys edulis
Source: MapMan bin assignment (PLAZA 5.0)

Genes assigned to this bin (4):
PH02Gene30680, PH02Gene44071, PH02Gene46515, PH02Gene49140

Identifier: 5.2.4.1.1
Parent bin: Lipid metabolism > glycerolipid biosynthesis > phosphatidylethanolamine > CDP-ethanolamine pathway
